Organism: Marilutibacter aestuarii. Proteins placed by automatic annotation (unreviewed entries).

Sub-pathway: D-glyceraldehyde 3-phosphate and glycerone phosphate from D-glucose
Step 2 of 4: glucose-6-phosphate isomerase (EC 5.3.1.9). Genes: pgi (FKV25_12885, A0A508A0S1)
  alpha-D-glucose 6-phosphate = beta-D-fructose 6-phosphate [RHEA:11816]
Step 3 of 4: diphosphate--fructose-6-phosphate 1-phosphotransferase (EC 2.7.1.90). Genes: pfp (FKV25_00315, A0A508ANL2)
  beta-D-fructose 6-phosphate + diphosphate = beta-D-fructose 1,6-bisphosphate + phosphate + H(+) [RHEA:13613]
Step 4 of 4: fructose-bisphosphate aldolase (EC 4.1.2.13). Genes: FKV25_03625 (A0A508AMM8)
  beta-D-fructose 1,6-bisphosphate = D-glyceraldehyde 3-phosphate + dihydroxyacetone phosphate [RHEA:14729]

Sub-pathway: D-glyceraldehyde 3-phosphate from glycerone phosphate
Step 1 of 1: triose-phosphate isomerase (EC 5.3.1.1). Genes: tpiA (FKV25_08110, A0A508A7N6)
  D-glyceraldehyde 3-phosphate = dihydroxyacetone phosphate [RHEA:18585]

Sub-pathway: pyruvate from D-glyceraldehyde 3-phosphate
Step 2 of 5: phosphoglycerate kinase (EC 2.7.2.3). Genes: pgk (FKV25_03600, A0A508AXY3)
  (2R)-3-phosphoglycerate + ATP = (2R)-3-phospho-glyceroyl phosphate + ADP [RHEA:14801]
Step 3 of 5: phosphoglycerate mutase (2,3-diphosphoglycerate-dependent) (EC 5.4.2.11); phosphoglycerate mutase (2,3-diphosphoglycerate-independent) (EC 5.4.2.12). Genes: gpmI (FKV25_00415, A0A508AVM4)
  (2R)-2-phosphoglycerate = (2R)-3-phosphoglycerate [RHEA:15901]
Step 4 of 5: phosphopyruvate hydratase (EC 4.2.1.11). Genes: eno (FKV25_08910, A0A508AHL0)
  (2R)-2-phosphoglycerate = phosphoenolpyruvate + H2O [RHEA:10164]
Step 5 of 5: pyruvate kinase (EC 2.7.1.40). Genes: pyk (FKV25_03620, A0A508ALB2)
  pyruvate + ATP = phosphoenolpyruvate + ADP + H(+) [RHEA:18157]

Pathway: glycolysis (carbohydrate degradation) in Marilutibacter aestuarii.
